MapMan bin: Redox homeostasis > thiol-based redox regulation > methionine sulfoxide reductase activities > methionine S-enantiomer sulfoxide reductase (MsrA)
Species: Oryza sativa ssp. japonica
Database: MapMan bin assignment (PLAZA 5.0)
Identifier: 10.4.4.1
Parent bin: Redox homeostasis > thiol-based redox regulation > methionine sulfoxide reductase activities

Genes assigned to this bin (4):
LOC107277650, LOC4349402, LOC4336192, LOC4340052
